Lipopolysaccharide Biosynthesis / Recycling in Loktanella rosea DSM 29591
Subsystem of EMBL GEMs Loktanella rosea DSM 29591, a genome-scale metabolic model of Loktanella rosea DSM 29591. It holds 11 reactions and 10 genes.
The model file names no subsystems; reactions are grouped by the subsystem or pathway that their identifiers have in BiGG, VMH, KEGG or MetaCyc, so a group may be only a fragment of its pathway.

1. 3-deoxy -D-manno-octulosonic -acid 8-phosphate synthase, EC 2.5.1.55
   D-Arabinose 5-phosphate + H2O + Phosphoenolpyruvate -> 3-Deoxy-D-manno-octulosonate 8-phosphate + Phosphate  (cytosol)
   Genes: WP_076657891.1

2. 3-deoxy-manno-octulosonate-8-phosphatase, EC 3.1.3.45
   H2O + 3-Deoxy-D-manno-octulosonate 8-phosphate -> 3-Deoxy-D-manno-2-octulosonate + Phosphate  (cytosol)

3. 3-deoxy-manno-octulosonate cytidylyltransferase, EC 2.7.7.38
   CTP + 3-Deoxy-D-manno-2-octulosonate -> CMP-3-deoxy-D-manno-octulosonate + Diphosphate  (cytosol)
   Genes: WP_076660425.1

4. 3-deoxy-D-manno-octulosonic acid transferase, EC 2.4.99.12
   CMP-3-deoxy-D-manno-octulosonate + 2,3,2'3'-Tetrakis(beta-hydroxymyristoyl)-D-glucosaminyl-1,6-beta-D-glucosamine 1,4'-bisphosphate -> CMP + H+ + KDO-lipid IV(A)  (cytosol)
   Genes: WP_076658995.1 or WP_076661081.1

5. 3-deoxy-D-manno-octulosonic acid transferase, EC 2.4.99.13
   CMP-3-deoxy-D-manno-octulosonate + KDO-lipid IV(A) -> CMP + H+ + KDO(2)-lipid IV(A)  (cytosol)
   Genes: WP_076658995.1 or WP_076661081.1

6. UDP-N-acetylglucosamine acyltransferase, EC 2.3.1.129
   (R)-3-Hydroxytetradecanoyl-[acyl-carrier protein] + UDP-N-acetyl-D-glucosamine <-> Acyl carrier protein + UDP-3-O-(3-hydroxytetradecanoyl)-N-acetylglucosamine  (cytosol)
   Genes: WP_076658508.1 or (WP_055293044.1 and WP_076658508.1)

7. UDP-3-O-acetylglucosamine deacetylase, EC 3.5.1.108
   H2O + UDP-3-O-(3-hydroxytetradecanoyl)-N-acetylglucosamine -> Acetate + UDP-3-O-(3-hydroxytetradecanoyl)-D-glucosamine  (cytosol)
   Genes: WP_076659717.1

8. UDP-3-O-(3-hydroxymyristoyl)glucosamine acyltransferase, EC 2.3.1.191
   (R)-3-Hydroxytetradecanoyl-[acyl-carrier protein] + UDP-3-O-(3-hydroxytetradecanoyl)-D-glucosamine -> Acyl carrier protein + H+ + UDP-2,3-bis(3-hydroxytetradecanoyl)glucosamine  (cytosol)
   Genes: WP_076658525.1

9. Lipid A disaccaride synthase, EC 2.4.1.182
   2,3-Bis(3-hydroxytetradecanoyl)-beta-D-glucosaminyl 1-phosphate + UDP-2,3-bis(3-hydroxytetradecanoyl)glucosamine -> H+ + Lipid A Disaccharide + UDP  (cytosol)
   Genes: WP_076658506.1

10. Tetraacyldisaccharide 4'kinase, EC 2.7.1.130
   ATP + Lipid A Disaccharide -> ADP + H+ + 2,3,2'3'-Tetrakis(beta-hydroxymyristoyl)-D-glucosaminyl-1,6-beta-D-glucosamine 1,4'-bisphosphate  (cytosol)
   Genes: WP_076660104.1

11. UDP-sugar hydrolase, EC 3.6.1.54
   H2O + UDP-2,3-bis(3-hydroxytetradecanoyl)glucosamine -> 2 H+ + 2,3-Bis(3-hydroxytetradecanoyl)-beta-D-glucosaminyl 1-phosphate + UMP  (cytosol)

Genes: WP_076660425.1, WP_076657891.1, WP_076658506.1, WP_076658995.1, WP_076661081.1, WP_076660104.1, WP_076658525.1, WP_076658508.1, WP_055293044.1, WP_076659717.1